Murein Recycling in Levilinea saccharolytica KIBI 1
Subsystem of EMBL GEMs Levilinea saccharolytica KIBI 1, a genome-scale metabolic model of Levilinea saccharolytica KIBI 1. It holds 17 reactions and 18 genes.
The model file names no subsystems; reactions are grouped by the subsystem or pathway that their identifiers have in BiGG, VMH, KEGG or MetaCyc, so a group may be only a fragment of its pathway.

- H2O + Two disacharide linked murein units, tetrapeptide corsslinked tetrapeptide (A2pm->D-ala) (middle of chain) => Two linked disacharide tetrapeptide murein units (uncrosslinked, middle of chain) in the periplasm. Murein D,D-endopeptidase (murein4px4p) (periplasm), no gene assigned.
- Two linked disacharide tetrapeptide murein units (uncrosslinked, middle of chain) => 2 N-Acetyl-D-glucosamine(anhydrous)N-Acetylmuramyl-tetrapeptide in the periplasm. Murein lytic transglycosylase (murein4p4p) (periplasm), encoded by WP_075071316.1 or WP_082142874.1.
- N-Acetyl-D-glucosamine(anhydrous)N-Acetylmuramyl-tetrapeptide [periplasm] + H+ [periplasm] => N-Acetyl-D-glucosamine(anhydrous)N-Acetylmuramyl-tetrapeptide [cytosol] + H+ [cytosol]. GlcNAc-anhMurNAc tetrapeptide transport in via proton symport (periplasm), encoded by WP_062419090.1.
- N-Acetyl-D-glucosamine(anhydrous)N-Acetylmuramyl-tetrapeptide + H2O => N-Acetyl-D-glucosamine + 1,6-anhydrous-N-Acetylmuramyl-tetrapeptide in the cytosol. N-Acetyl-D-glucosamine(anhydrous)N-Acetylmuramyl-tetrapeptide beta -1,4-N-acetylglucosaminidase, encoded by WP_062417244.1 or WP_062417993.1 or WP_062418078.1.
- N-Acetyl-D-glucosamine + ATP => N-Acetyl-D-glucosamine 6-phosphate + ADP + H+ in the cytosol. N-acetylglucosamine kinase (EC 2.7.1.59), no gene assigned.
- 1,6-anhydrous-N-Acetylmuramyl-tetrapeptide + H2O => D-Alanine + 1,6-anhydrous-N-Acetylmuramyl-tripeptide in the cytosol. Anhydrous-N-Acetylmuramyl-tetrapeptide L,D-carboxypeptidase, no gene assigned.
- 1,6-anhydrous-N-Acetylmuramyl-tripeptide + H2O => L-alanine-D-glutamate-meso-2,6-diaminoheptanedioate + 1,6-anhydrous-N-Acetylmuramate in the cytosol. Anhydrous-N-Acetylmuramyl-tripeptide amidase, no gene assigned.
- L-alanine-D-glutamate-meso-2,6-diaminoheptanedioate + ATP + UDP-N-acetylmuramate => ADP + H+ + Phosphate + UDP-N-acetylmuramoyl-L-alanyl-D-gamma-glutamyl-meso-2,6-diaminopimelate in the cytosol. UDP-N-acetylmuramate:L-alanyl-gamma-D-glutamyl-meso-diaminopimelate ligase, no gene assigned.
- 1,6-anhydrous-N-Acetylmuramate + ATP + H2O => N-acetylmuramate 6-phosphate + ADP + H+ in the cytosol. 1,6-anhydrous-N-Acetylmuramate kinase, no gene assigned.
- H2O + Two disacharide linked murein units, tripeptide crosslinked tripeptide (A2pm->A2pm) (middle of chain) => Two linked disacharide tripeptide murein units (uncrosslinked, middle of chain) in the periplasm. Murein L,D-endopeptidase (murein3px3p) (periplasm), encoded by WP_062419045.1 or WP_062419319.1 or WP_062419493.1 or WP_062420012.1 or WP_062420013.1.
- Two linked disacharide tripeptide murein units (uncrosslinked, middle of chain) => 2 N-Acetyl-D-glucosamine(anhydrous)N-Acetylmuramyl-tripeptide in the periplasm. Murein lytic transglycosylase (murein3p3p) (periplasm), encoded by WP_075071316.1 or WP_082142874.1.
- N-Acetyl-D-glucosamine(anhydrous)N-Acetylmuramyl-tripeptide + H2O => L-alanine-D-glutamate-meso-2,6-diaminoheptanedioate + N-Acetyl-D-glucosamine(anhydrous)N-Acetylmuramic acid in the periplasm. N-Acetyl-D-glucosamine(anhydrous)N-Acetylmuramyl-tripeptide amidase (periplasm), no gene assigned.
- ATP [cytosol] + H2O [cytosol] + L-alanine-D-glutamate-meso-2,6-diaminoheptanedioate [periplasm] => L-alanine-D-glutamate-meso-2,6-diaminoheptanedioate [cytosol] + ADP [cytosol] + H+ [cytosol] + Phosphate [cytosol]. Tripeptide (LalaDgluMdap) transport via ABC system (periplasm), encoded by (WP_062419371.1 and WP_062419615.1 and WP_062419616.1 and WP_082142895.1 and WP_082142955.1) or (WP_062419613.1 and WP_062419615.1 and WP_062419616.1 and WP_082142734.1 and WP_082142895.1) or (WP_062419613.1 and WP_062419615.1 and WP_062419616.1 and WP_082142895.1 and WP_082142955.1).
- N-Acetyl-D-glucosamine(anhydrous)N-Acetylmuramic acid [periplasm] + H+ [periplasm] => N-Acetyl-D-glucosamine(anhydrous)N-Acetylmuramic acid [cytosol] + H+ [cytosol]. GlcNAc-anhMurNAc transport in via proton symport (periplasm), encoded by WP_062419090.1.
- N-Acetyl-D-glucosamine(anhydrous)N-Acetylmuramic acid + H2O => N-Acetyl-D-glucosamine + 1,6-anhydrous-N-Acetylmuramate in the cytosol. N-Acetyl-D-glucosamine(anhydrous)N-Acetylmuramyl beta -1,4-N-acetylglucosaminidase, encoded by WP_062417244.1 or WP_062417993.1 or WP_062418078.1.
- N-Acetyl-D-glucosamine(anhydrous)N-Acetylmuramyl-tripeptide [periplasm] + H+ [periplasm] => N-Acetyl-D-glucosamine(anhydrous)N-Acetylmuramyl-tripeptide [cytosol] + H+ [cytosol]. GlcNAc-anhMurNAc tripeptide transport in via proton symport (periplasm), encoded by WP_062419090.1.
- N-Acetyl-D-glucosamine(anhydrous)N-Acetylmuramyl-tripeptide + H2O => N-Acetyl-D-glucosamine + 1,6-anhydrous-N-Acetylmuramyl-tripeptide in the cytosol. N-Acetyl-D-glucosamine(anhydrous)N-Acetylmuramyl-tripeptide beta -1,4-N-acetylglucosaminidase, encoded by WP_062417244.1 or WP_062417993.1 or WP_062418078.1.

Genes: WP_062419371.1, WP_062419615.1, WP_062419616.1, WP_082142895.1, WP_082142955.1, WP_062419613.1, WP_082142734.1, WP_062417244.1, WP_062417993.1, WP_062418078.1, WP_062419090.1, WP_062419045.1, WP_062419319.1, WP_062419493.1, WP_062420012.1, WP_062420013.1, WP_075071316.1, WP_082142874.1